Clusters of the STRING functional association network
Organism: Enterobacter kobei

Mixed, incl. Acriflavin resistance protein, and Biotin-lipoyl like: OLR20061.1 (Aminoglycoside/multidrug transporter permease); OLR20062.1 (Efflux transporter periplasmic adaptor subunit); acrZ (Multidrug efflux pump-associated protein, AcrZ family); mntS (Small protein MntS); OLR20402.1 (Transcriptional regulator MntR); OLR20403.1 (Anion transporter); OLR20404.1 (Multidrug export protein EmrA); OLR20405.1 (EmrB/QacA family drug resistance transporter); OLR20406.1 (RND transporter); OLR20407.1 (Aldo/keto reductase); OLR20484.1 (Macrolide transporter subunit MacA); macB (Macrolide ABC transporter permease/ATP-binding protein MacB); OLR20780.1 (ATP-independent periplasmic protein-refolding chaperone); OLR20943.1 (TetR family transcriptional regulator); OLR21095.1 (MFS transporter); OLR21096.1 (Multidrug transporter EmrA); OLR21097.1 (Transporter); OLR21303.1 (Hypothetical protein); OLR21541.1 (Hypothetical protein); OLR21542.1 (Bcr/CflA family drug resistance efflux transporter); OLR21543.1 (MFS transporter); OLR21544.1 (Efflux transporter periplasmic adaptor subunit); OLR21545.1 (Hypothetical protein); OLR21596.1 (ACR family transporter); OLR21597.1 (Efflux transporter periplasmic adaptor subunit); OLR17639.1 (Tat pathway signal protein); mdtA (Multidrug transporter subunit MdtA); mdtB (Multidrug transporter subunit MdtB); mdtC (Multidrug transporter subunit MdtC); mdtD (Multidrug transporter subunit MdtD); OLR17644.1 (Two-component system sensor histidine kinase BaeA); OLR17645.1 (Two-component system response regulator BaeR); OLR17866.1 (Aminoglycoside/multidrug transporter subunit AcrD); OLR18396.1 (Outer membrane channel protein TolC); OLR18595.1 (Multidrug efflux RND transporter permease); OLR18596.1 (Efflux transporter periplasmic adaptor subunit); OLR18597.1 (Multidrug efflux RND transporter permease); OLR18599.1 (Hypothetical protein)
Mixed, incl. Efflux transmembrane transporter activity, and Biotin-lipoyl like: OLR20061.1 (Aminoglycoside/multidrug transporter permease); OLR20062.1 (Efflux transporter periplasmic adaptor subunit); acrZ (Multidrug efflux pump-associated protein, AcrZ family); mntS (Small protein MntS); OLR20402.1 (Transcriptional regulator MntR); OLR20403.1 (Anion transporter); OLR20404.1 (Multidrug export protein EmrA); OLR20405.1 (EmrB/QacA family drug resistance transporter); OLR20406.1 (RND transporter); OLR20407.1 (Aldo/keto reductase); OLR20484.1 (Macrolide transporter subunit MacA); macB (Macrolide ABC transporter permease/ATP-binding protein MacB); OLR20780.1 (ATP-independent periplasmic protein-refolding chaperone); OLR21095.1 (MFS transporter); OLR21096.1 (Multidrug transporter EmrA); OLR21097.1 (Transporter); OLR21303.1 (Hypothetical protein); OLR21596.1 (ACR family transporter); OLR21597.1 (Efflux transporter periplasmic adaptor subunit); OLR17639.1 (Tat pathway signal protein); mdtA (Multidrug transporter subunit MdtA); mdtB (Multidrug transporter subunit MdtB); mdtC (Multidrug transporter subunit MdtC); mdtD (Multidrug transporter subunit MdtD); OLR17644.1 (Two-component system sensor histidine kinase BaeA); OLR17645.1 (Two-component system response regulator BaeR); OLR17866.1 (Aminoglycoside/multidrug transporter subunit AcrD); OLR18396.1 (Outer membrane channel protein TolC); OLR18595.1 (Multidrug efflux RND transporter permease); OLR18596.1 (Efflux transporter periplasmic adaptor subunit); OLR18597.1 (Multidrug efflux RND transporter permease); OLR18599.1 (Hypothetical protein)
Mixed, incl. Acriflavin resistance protein, and HlyD family secretion protein: OLR20061.1 (Aminoglycoside/multidrug transporter permease); OLR20062.1 (Efflux transporter periplasmic adaptor subunit); acrZ (Multidrug efflux pump-associated protein, AcrZ family); OLR20484.1 (Macrolide transporter subunit MacA); macB (Macrolide ABC transporter permease/ATP-binding protein MacB); OLR20780.1 (ATP-independent periplasmic protein-refolding chaperone); OLR21095.1 (MFS transporter); OLR21096.1 (Multidrug transporter EmrA); OLR21097.1 (Transporter); OLR21303.1 (Hypothetical protein); OLR21596.1 (ACR family transporter); OLR21597.1 (Efflux transporter periplasmic adaptor subunit); OLR17639.1 (Tat pathway signal protein); mdtA (Multidrug transporter subunit MdtA); mdtB (Multidrug transporter subunit MdtB); mdtC (Multidrug transporter subunit MdtC); mdtD (Multidrug transporter subunit MdtD); OLR17644.1 (Two-component system sensor histidine kinase BaeA); OLR17645.1 (Two-component system response regulator BaeR); OLR17866.1 (Aminoglycoside/multidrug transporter subunit AcrD); OLR18396.1 (Outer membrane channel protein TolC); OLR18595.1 (Multidrug efflux RND transporter permease); OLR18596.1 (Efflux transporter periplasmic adaptor subunit); OLR18597.1 (Multidrug efflux RND transporter permease); OLR18599.1 (Hypothetical protein)
Mixed, incl. MMPL family, and Antibiotic resistance: OLR20061.1 (Aminoglycoside/multidrug transporter permease); OLR20062.1 (Efflux transporter periplasmic adaptor subunit); acrZ (Multidrug efflux pump-associated protein, AcrZ family); OLR20484.1 (Macrolide transporter subunit MacA); macB (Macrolide ABC transporter permease/ATP-binding protein MacB); OLR21596.1 (ACR family transporter); OLR21597.1 (Efflux transporter periplasmic adaptor subunit); OLR17866.1 (Aminoglycoside/multidrug transporter subunit AcrD); OLR18396.1 (Outer membrane channel protein TolC); OLR18595.1 (Multidrug efflux RND transporter permease); OLR18596.1 (Efflux transporter periplasmic adaptor subunit); OLR18597.1 (Multidrug efflux RND transporter permease)
Xenobiotic transport, and Outer membrane efflux protein: OLR20061.1 (Aminoglycoside/multidrug transporter permease); OLR20062.1 (Efflux transporter periplasmic adaptor subunit); acrZ (Multidrug efflux pump-associated protein, AcrZ family); OLR21596.1 (ACR family transporter); OLR21597.1 (Efflux transporter periplasmic adaptor subunit); OLR18396.1 (Outer membrane channel protein TolC)
Mixed, incl. Acriflavin resistance protein, and TerB-like: OLR20780.1 (ATP-independent periplasmic protein-refolding chaperone); OLR21303.1 (Hypothetical protein); OLR17639.1 (Tat pathway signal protein); mdtA (Multidrug transporter subunit MdtA); mdtB (Multidrug transporter subunit MdtB); mdtC (Multidrug transporter subunit MdtC); mdtD (Multidrug transporter subunit MdtD); OLR17644.1 (Two-component system sensor histidine kinase BaeA); OLR17645.1 (Two-component system response regulator BaeR); OLR18599.1 (Hypothetical protein)
Acriflavin resistance protein, and Membrane fusion protein, biotin-lipoyl like domain: mdtA (Multidrug transporter subunit MdtA); mdtB (Multidrug transporter subunit MdtB); mdtC (Multidrug transporter subunit MdtC); OLR17644.1 (Two-component system sensor histidine kinase BaeA); OLR17645.1 (Two-component system response regulator BaeR)
Mixed, incl. Palmitate, and Citrate transporter-like domain: mntS (Small protein MntS); OLR20402.1 (Transcriptional regulator MntR); OLR20403.1 (Anion transporter); OLR20404.1 (Multidrug export protein EmrA); OLR20405.1 (EmrB/QacA family drug resistance transporter); OLR20406.1 (RND transporter); OLR20407.1 (Aldo/keto reductase)
Mixed, incl. AcrB/AcrD/AcrF family, and pyrroline-5-carboxylate reductase activity: OLR20943.1 (TetR family transcriptional regulator); OLR21542.1 (Bcr/CflA family drug resistance efflux transporter); OLR21543.1 (MFS transporter); OLR21544.1 (Efflux transporter periplasmic adaptor subunit); OLR21545.1 (Hypothetical protein)
Mixed, incl. RND efflux pump, membrane fusion protein, barrel-sandwich domain, and ABC-2 transporter: BH713_06905 (Hypothetical protein); OLR20381.1 (Multidrug ABC transporter ATP-binding protein); OLR20382.1 (Secretion protein HlyD); OLR20383.1 (Transcriptional regulator); OLR20751.1 (MarR family transcriptional regulator); OLR21415.1 (MFS transporter); OLR18044.1 (MFS transporter); OLR18045.1 (DNA-binding transcriptional repressor of microcin B17 synthesis and mu); OLR18046.1 (Multidrug export protein EmrA); emrB (Multidrug MFS transporte); OLR18555.1 (Hypothetical protein); OLR18557.1 (MFS transporter)
Mixed, incl. ABC-2 transporter, and Xenobiotic transmembrane transport: BH713_06905 (Hypothetical protein); OLR20381.1 (Multidrug ABC transporter ATP-binding protein); OLR20382.1 (Secretion protein HlyD); OLR20383.1 (Transcriptional regulator); OLR20751.1 (MarR family transcriptional regulator)
Mixed, incl. Drug resistance transporter EmrB-like, and Transcriptional regulator MarR-type, conserved site: OLR21415.1 (MFS transporter); OLR18044.1 (MFS transporter); OLR18045.1 (DNA-binding transcriptional repressor of microcin B17 synthesis and mu); OLR18046.1 (Multidrug export protein EmrA); emrB (Multidrug MFS transporte)
SNARE associated Golgi protein: OLR17683.1 (Hypothetical protein); OLR18263.1 (Hypothetical protein); OLR18374.1 (Hypothetical protein); OLR18465.1 (Hypothetical protein); OLR18466.1 (EnvZ/OmpR regulon moderator)
Mixed, incl. 5TMR of 5TMR-LYT, and LytTR DNA-binding domain: BH713_00860 (Hypothetical protein); OLR19690.1 (Hypothetical protein); OLR19691.1 (Hypothetical protein); nhaA (Na(+)/H(+) antiporter NhaA); OLR19695.1 (Transcriptional activator NhaR); OLR20175.1 (DNA-binding response regulator); OLR20176.1 (ECF transporter S component); OLR21717.1 (Hypothetical protein); OLR17670.1 (Hypothetical protein); OLR17671.1 (Two-component system response regulator YehT); OLR19072.1 (Sensor histidine kinase); OLR17672.1 (Helix-turn-helix-type transcriptional regulator); OLR17685.1 (Hypothetical protein); OLR17686.1 (CidB/LrgB family autolysis modulator); OLR17688.1 (Vancomycin high temperature exclusion protein); OLR17869.1 (Esterase)
Mixed, incl. 5TMR of 5TMR-LYT, and LytTR DNA-binding domain: BH713_00860 (Hypothetical protein); OLR20175.1 (DNA-binding response regulator); OLR20176.1 (ECF transporter S component); OLR17670.1 (Hypothetical protein); OLR17671.1 (Two-component system response regulator YehT); OLR19072.1 (Sensor histidine kinase); OLR17672.1 (Helix-turn-helix-type transcriptional regulator); OLR17869.1 (Esterase)
Mixed, incl. Regulation of pH, and RmlC-like cupin domain superfamily: OLR19690.1 (Hypothetical protein); OLR19691.1 (Hypothetical protein); nhaA (Na(+)/H(+) antiporter NhaA); OLR19695.1 (Transcriptional activator NhaR); OLR21717.1 (Hypothetical protein)
Mixed, incl. C4-dicarboxylate transport, and Sporulation: OLR19635.1 (DNA replication protein DnaC); OLR19636.1 (Primosomal protein DnaI); OLR19637.1 (Organic hydroperoxide resistance protein); OLR19638.1 (MarR family transcriptional regulator); OLR19639.1 (TetR family transcriptional regulator); OLR19640.1 (Hypothetical protein); OLR19641.1 (Hypothetical protein); OLR21686.1 (Anaerobic C4-dicarboxylate transporter DcuC); OLR21413.1 (Anaerobic C4-dicarboxylate transporter); BH713_13970 (Molecular chaperone); OLR17834.1 (Hypothetical protein); OLR17835.1 (Hypothetical protein); OLR17836.1 (Peptidase M20); iciA (Transcriptional regulator ArgP); OLR18247.1 (Oxidative stress defense protein); argO (Arginine transporter); OLR18249.1 (Mechanosensitive ion channel protein MscS); tdcC (Threonine/serine transporter TdcC); OLR18357.1 (Replicative DNA helicase); OLR18657.1 (Transporter)
Mixed, incl. C4-dicarboxylate transport, and Sporulation: OLR19635.1 (DNA replication protein DnaC); OLR19636.1 (Primosomal protein DnaI); OLR19637.1 (Organic hydroperoxide resistance protein); OLR19638.1 (MarR family transcriptional regulator); OLR19639.1 (TetR family transcriptional regulator); OLR19640.1 (Hypothetical protein); OLR19641.1 (Hypothetical protein); OLR21686.1 (Anaerobic C4-dicarboxylate transporter DcuC); OLR21413.1 (Anaerobic C4-dicarboxylate transporter); BH713_13970 (Molecular chaperone); OLR17834.1 (Hypothetical protein); OLR17835.1 (Hypothetical protein); OLR17836.1 (Peptidase M20); OLR18357.1 (Replicative DNA helicase); OLR18657.1 (Transporter)
C4-dicarboxylate transport, and YidE/YbjL duplication: OLR19640.1 (Hypothetical protein); OLR19641.1 (Hypothetical protein); OLR21686.1 (Anaerobic C4-dicarboxylate transporter DcuC); OLR21413.1 (Anaerobic C4-dicarboxylate transporter); OLR18657.1 (Transporter)
Mixed, incl. OsmC/Ohr family, and DnaB-like helicase N terminal domain: OLR19635.1 (DNA replication protein DnaC); OLR19636.1 (Primosomal protein DnaI); OLR19637.1 (Organic hydroperoxide resistance protein); OLR19638.1 (MarR family transcriptional regulator); OLR19639.1 (TetR family transcriptional regulator); OLR18357.1 (Replicative DNA helicase)
L-amino acid transport, and Mechanosensitive ion channel MscS, conserved site: iciA (Transcriptional regulator ArgP); OLR18247.1 (Oxidative stress defense protein); argO (Arginine transporter); OLR18249.1 (Mechanosensitive ion channel protein MscS); tdcC (Threonine/serine transporter TdcC)
Mixed, incl. Chaperone, and Protein catabolic process: hslU (HslU--HslV peptidase ATPase subunit); hslV (HslU--HslV peptidase proteolytic subunit); OLR19362.1 (Binds specifically to the major sigma factor sigma 70); OLR19417.1 (Redox-sensitive transcriptional activator SoxR); OLR19463.1 (Membrane protein FxsA); groES (Co-chaperone GroES); groL (Chaperonin GroL); dnaK (Molecular chaperone DnaK); dnaJ (Molecular chaperone DnaJ); clpP (ATP-dependent Clp protease proteolytic subunit); clpP-2 (ATP-dependent Clp endopeptidase, proteolytic subunit ClpP); clpX (ATP-dependent protease ATP-binding subunit ClpX); lon (Endopeptidase La); htpG (Molecular chaperone HtpG); OLR20089.1 (Co-chaperone YbbN); clpS (ATP-dependent Clp protease adapter ClpS); OLR20488.1 (ATP-dependent Clp protease ATP-binding subunit ClpA); OLR20545.1 (Lon protease); OLR20697.1 (Antitermination protein); OLR20743.1 (Heat-shock protein); OLR21000.1 (Helix-turn-helix-type transcriptional regulator); hscA (Fe-S protein assembly chaperone HscA); clpB (ATP-dependent chaperone ClpB); grpE (Nucleotide exchange factor GrpE); BH713_17505 (IS5 family transposase); OLR18283.1 (Zn-dependent protease); OLR18284.1 (Derived by automated computational analysis using gene prediction meth); OLR18285.1 (Sodium:proton exchanger); OLR18286.1 (Thioredoxin); OLR18287.1 (Hypothetical protein); OLR18288.1 (Hypothetical protein); OLR18289.1 (Hypothetical protein); OLR18290.1 (Hypothetical protein); OLR18291.1 (Heat-shock protein Hsp20); OLR18292.1 (Hypothetical protein); ftsH (Cell division protein FtsH); OLR18294.1 (Hypothetical protein); OLR18295.1 (Clp protease ClpC); OLR18296.1 (Heat-shock protein Hsp20); OLR18297.1 (DNA-binding protein); ibpA (Heat-shock protein IbpA); ibpB (Heat-shock protein); OLR18833.1 (Glutathione-disulfide reductase); rpoH (RNA polymerase factor sigma-32); malT (Transcriptional regulator MalT); hslO (Hsp33 family molecular chaperone); OLR18946.1 (Heat-shock protein); OLR18947.1 (GMP/IMP nucleotidase); OLR19054.1 (Zinc-responsive transcriptional regulator)
Mixed, incl. Chaperone, and Protein catabolic process: hslU (HslU--HslV peptidase ATPase subunit); hslV (HslU--HslV peptidase proteolytic subunit); OLR19362.1 (Binds specifically to the major sigma factor sigma 70); OLR19417.1 (Redox-sensitive transcriptional activator SoxR); OLR19463.1 (Membrane protein FxsA); groES (Co-chaperone GroES); groL (Chaperonin GroL); dnaK (Molecular chaperone DnaK); dnaJ (Molecular chaperone DnaJ); clpP (ATP-dependent Clp protease proteolytic subunit); clpP-2 (ATP-dependent Clp endopeptidase, proteolytic subunit ClpP); clpX (ATP-dependent protease ATP-binding subunit ClpX); lon (Endopeptidase La); htpG (Molecular chaperone HtpG); OLR20089.1 (Co-chaperone YbbN); clpS (ATP-dependent Clp protease adapter ClpS); OLR20488.1 (ATP-dependent Clp protease ATP-binding subunit ClpA); OLR20545.1 (Lon protease); OLR20697.1 (Antitermination protein); OLR20743.1 (Heat-shock protein); OLR21000.1 (Helix-turn-helix-type transcriptional regulator); hscA (Fe-S protein assembly chaperone HscA); clpB (ATP-dependent chaperone ClpB); grpE (Nucleotide exchange factor GrpE); ibpA (Heat-shock protein IbpA); ibpB (Heat-shock protein); OLR18833.1 (Glutathione-disulfide reductase); rpoH (RNA polymerase factor sigma-32); malT (Transcriptional regulator MalT); hslO (Hsp33 family molecular chaperone); OLR18946.1 (Heat-shock protein); OLR18947.1 (GMP/IMP nucleotidase); OLR19054.1 (Zinc-responsive transcriptional regulator)
Mixed, incl. Phosphotransferase system, EIIB, and Amino sugar metabolic process: OLR21645.1 (Transcription antiterminator BglG); OLR19323.1 (Beta-glucosidase); OLR19324.1 (PTS beta-glucoside transporter subunit EIIBCA); OLR21657.1 (Alpha,alpha-phosphotrehalase); OLR19569.1 (PTS trehalose transporter subunit IIBC); OLR19976.1 (Fructokinase); OLR19984.1 (Maltodextrin glucosidase); OLR20053.1 (PTS sugar transporter); OLR20085.1 (Trehalose permease IIC protein); OLR20104.1 (PTS N-acetylglucosamine transporter subunit IICB); crr (PTS glucose transporter subunit IIA); OLR20154.1 (Phosphoenolpyruvate--protein phosphotransferase); ptsH (PTS sugar transporter); OLR20210.1 (Phosphoenolpyruvate--protein phosphotransferase); OLR20247.1 (Transcriptional regulator); OLR20248.1 (N-acetylglucosamine-6-phosphate deacetylase); nagB (Glucosamine-6-phosphate deaminase); OLR21688.1 (PTS N-acetyl glucosamine transporter subunit IIABC); OLR20385.1 (PTS maltose transporter subunit IICB); OLR20386.1 (6-phospho-alpha-glucosidase); OLR20645.1 (PTS glucose transporter subunit IIBC); nagK (N-acetylglucosamine kinase); anmK (anhydro-N-acetylmuramic acid kinase); OLR20874.1 (PTS sugar transporter subunit IIBC); OLR20877.1 (Mannose-6-phosphate isomerase); OLR20905.1 (Transcriptional regulator); OLR20976.1 (Transcriptional regulator); OLR20994.1 (Glycosyl hydrolase family 32); OLR21003.1 (PTS beta-glucoside transporter subunit EIIBCA); OLR17919.1 (PTS glucose transporter subunit IIBC); OLR17920.1 (6-phospho-alpha-glucosidase); OLR17922.1 (RpiR family transcriptional regulator); OLR17953.1 (PTS sugar transporter subunit IIC); murQ (N-acetylmuramic acid 6-phosphate etherase); OLR17955.1 (RpiR family transcriptional regulator); nanE (N-acetylmannosamine-6-phosphate 2-epimerase); OLR18128.1 (PTS glucose transporter subunit IIB); OLR18129.1 (RpiR family transcriptional regulator); OLR19103.1 (Transcriptional regulator); OLR18259.1 (Hypothetical protein); OLR18556.1 (N-acetylmannosamine kinase); OLR18659.1 (PTS alpha-glucoside transporter subunit IICB); OLR18660.1 (6-phospho-alpha-glucosidase); OLR18757.1 (Sugar kinase)
Mixed, incl. Phosphotransferase system, EIIB, and ROK family: OLR21645.1 (Transcription antiterminator BglG); OLR19323.1 (Beta-glucosidase); OLR19324.1 (PTS beta-glucoside transporter subunit EIIBCA); OLR21657.1 (Alpha,alpha-phosphotrehalase); OLR19569.1 (PTS trehalose transporter subunit IIBC); OLR19976.1 (Fructokinase); OLR19984.1 (Maltodextrin glucosidase); OLR20053.1 (PTS sugar transporter); OLR20085.1 (Trehalose permease IIC protein); OLR20104.1 (PTS N-acetylglucosamine transporter subunit IICB); crr (PTS glucose transporter subunit IIA); OLR20154.1 (Phosphoenolpyruvate--protein phosphotransferase); ptsH (PTS sugar transporter); OLR20210.1 (Phosphoenolpyruvate--protein phosphotransferase); OLR20247.1 (Transcriptional regulator); OLR20248.1 (N-acetylglucosamine-6-phosphate deacetylase); nagB (Glucosamine-6-phosphate deaminase); OLR21688.1 (PTS N-acetyl glucosamine transporter subunit IIABC); OLR20385.1 (PTS maltose transporter subunit IICB); OLR20386.1 (6-phospho-alpha-glucosidase); OLR20645.1 (PTS glucose transporter subunit IIBC); nagK (N-acetylglucosamine kinase); OLR20874.1 (PTS sugar transporter subunit IIBC); OLR20877.1 (Mannose-6-phosphate isomerase); OLR20905.1 (Transcriptional regulator); OLR20976.1 (Transcriptional regulator); OLR20994.1 (Glycosyl hydrolase family 32); OLR21003.1 (PTS beta-glucoside transporter subunit EIIBCA); OLR17919.1 (PTS glucose transporter subunit IIBC); OLR17920.1 (6-phospho-alpha-glucosidase); OLR17922.1 (RpiR family transcriptional regulator); OLR17953.1 (PTS sugar transporter subunit IIC); nanE (N-acetylmannosamine-6-phosphate 2-epimerase); OLR18128.1 (PTS glucose transporter subunit IIB); OLR18259.1 (Hypothetical protein); OLR18556.1 (N-acetylmannosamine kinase); OLR18659.1 (PTS alpha-glucoside transporter subunit IICB); OLR18660.1 (6-phospho-alpha-glucosidase); OLR18757.1 (Sugar kinase)
Mixed, incl. Phosphotransferase system, EIIB, and ROK family: OLR19324.1 (PTS beta-glucoside transporter subunit EIIBCA); OLR21657.1 (Alpha,alpha-phosphotrehalase); OLR19569.1 (PTS trehalose transporter subunit IIBC); OLR19976.1 (Fructokinase); OLR19984.1 (Maltodextrin glucosidase); OLR20085.1 (Trehalose permease IIC protein); OLR20104.1 (PTS N-acetylglucosamine transporter subunit IICB); crr (PTS glucose transporter subunit IIA); OLR20154.1 (Phosphoenolpyruvate--protein phosphotransferase); ptsH (PTS sugar transporter); OLR20210.1 (Phosphoenolpyruvate--protein phosphotransferase); OLR20247.1 (Transcriptional regulator); OLR20248.1 (N-acetylglucosamine-6-phosphate deacetylase); nagB (Glucosamine-6-phosphate deaminase); OLR20385.1 (PTS maltose transporter subunit IICB); OLR20386.1 (6-phospho-alpha-glucosidase); OLR20645.1 (PTS glucose transporter subunit IIBC); nagK (N-acetylglucosamine kinase); OLR20874.1 (PTS sugar transporter subunit IIBC); OLR20877.1 (Mannose-6-phosphate isomerase); OLR20905.1 (Transcriptional regulator); OLR20976.1 (Transcriptional regulator); OLR20994.1 (Glycosyl hydrolase family 32); OLR17919.1 (PTS glucose transporter subunit IIBC); OLR17920.1 (6-phospho-alpha-glucosidase); OLR17922.1 (RpiR family transcriptional regulator); OLR17953.1 (PTS sugar transporter subunit IIC); nanE (N-acetylmannosamine-6-phosphate 2-epimerase); OLR18128.1 (PTS glucose transporter subunit IIB); OLR18259.1 (Hypothetical protein); OLR18556.1 (N-acetylmannosamine kinase); OLR18659.1 (PTS alpha-glucoside transporter subunit IICB); OLR18660.1 (6-phospho-alpha-glucosidase); OLR18757.1 (Sugar kinase)
Mixed, incl. Phosphotransferase system, EIIB, and ROK family: OLR19324.1 (PTS beta-glucoside transporter subunit EIIBCA); OLR21657.1 (Alpha,alpha-phosphotrehalase); OLR19569.1 (PTS trehalose transporter subunit IIBC); OLR19984.1 (Maltodextrin glucosidase); OLR20085.1 (Trehalose permease IIC protein); OLR20104.1 (PTS N-acetylglucosamine transporter subunit IICB); crr (PTS glucose transporter subunit IIA); OLR20154.1 (Phosphoenolpyruvate--protein phosphotransferase); ptsH (PTS sugar transporter); OLR20210.1 (Phosphoenolpyruvate--protein phosphotransferase); OLR20247.1 (Transcriptional regulator); OLR20248.1 (N-acetylglucosamine-6-phosphate deacetylase); nagB (Glucosamine-6-phosphate deaminase); OLR20385.1 (PTS maltose transporter subunit IICB); OLR20386.1 (6-phospho-alpha-glucosidase); OLR20645.1 (PTS glucose transporter subunit IIBC); nagK (N-acetylglucosamine kinase); OLR20874.1 (PTS sugar transporter subunit IIBC); OLR20877.1 (Mannose-6-phosphate isomerase); OLR20905.1 (Transcriptional regulator); OLR20994.1 (Glycosyl hydrolase family 32); OLR17953.1 (PTS sugar transporter subunit IIC); nanE (N-acetylmannosamine-6-phosphate 2-epimerase); OLR18128.1 (PTS glucose transporter subunit IIB); OLR18259.1 (Hypothetical protein); OLR18556.1 (N-acetylmannosamine kinase); OLR18659.1 (PTS alpha-glucoside transporter subunit IICB); OLR18660.1 (6-phospho-alpha-glucosidase); OLR18757.1 (Sugar kinase)
Mixed, incl. Phosphotransferase system, EIIB, and ROK family: OLR19324.1 (PTS beta-glucoside transporter subunit EIIBCA); OLR20085.1 (Trehalose permease IIC protein); OLR20104.1 (PTS N-acetylglucosamine transporter subunit IICB); crr (PTS glucose transporter subunit IIA); OLR20154.1 (Phosphoenolpyruvate--protein phosphotransferase); ptsH (PTS sugar transporter); OLR20210.1 (Phosphoenolpyruvate--protein phosphotransferase); OLR20247.1 (Transcriptional regulator); OLR20248.1 (N-acetylglucosamine-6-phosphate deacetylase); nagB (Glucosamine-6-phosphate deaminase); OLR20645.1 (PTS glucose transporter subunit IIBC); nagK (N-acetylglucosamine kinase); OLR20874.1 (PTS sugar transporter subunit IIBC); OLR20877.1 (Mannose-6-phosphate isomerase); OLR20905.1 (Transcriptional regulator); OLR20994.1 (Glycosyl hydrolase family 32); OLR17953.1 (PTS sugar transporter subunit IIC); nanE (N-acetylmannosamine-6-phosphate 2-epimerase); OLR18128.1 (PTS glucose transporter subunit IIB); OLR18259.1 (Hypothetical protein); OLR18556.1 (N-acetylmannosamine kinase)
